Riboflavin/FAD biosynthesis in Frischella perrara PEB0191

Genome GCF_000807275.1 (Gammaproteobacteria); 7 of 12 orthologous groups present.

- ribA, GTP cyclohydrolase II (COG0807; EC 3.5.4.25): FPB0191_RS04280 (WP_039104309.1, 204 aa)
- RibD1, Diaminohydroxyphosphoribosylaminopyrimidine deaminase (COG0117; EC 3.5.4.26): FPB0191_RS09690 (WP_039105678.1, 375 aa)
- RibD2, 5-amino-6-(5-phosphoribosylamino)uracil reductase (COG1985; EC 1.1.1.193): FPB0191_RS09690 (WP_039105678.1, 375 aa)
- RibB, 3,4-dihydroxy-2-butanone 4-phosphate synthase (COG0108; EC 4.1.99.12): FPB0191_RS06760 (WP_052236840.1, 225 aa)
- RibE, 6,7-dimethyl-8-ribityllumazine synthase (COG0054; EC 2.5.1.78): FPB0191_RS07685 (WP_202965407.1, 158 aa)
- RibC, Riboflavin synthase (COG0307; EC 2.5.1.9): FPB0191_RS05925 (WP_039104655.1, 206 aa)
- RibF1, FAD synthase (COG0196; EC 2.7.7.2): FPB0191_RS03105 (WP_039103960.1, 312 aa)
Not found in this genome: gch3 (COG2429), ArfB (COG1402), RibCA (COG1731), RifK (COG1339), RibL (COG0615)
